One subsystem of Gut microbiome atlas model msp_0303, a genome-scale metabolic model of unclassified Clostridiales 5 (metagenomic species pangenome msp_0303): 48 reactions.
The model file names no subsystems; reactions are grouped by the subsystem or pathway that their identifiers have in BiGG, VMH, KEGG or MetaCyc, so a group may be only a fragment of its pathway.

1. Cytidine-5'-monophosphate phosphoribo(deoxyribo)hydrolase, EC 3.2.2.10
   H2O + CMP ⇌ ribose-5-phosphate + Cytosine  (cytosol)

2. Uracil hydro-lyase (adding D-ribose 5-phosphate), EC 4.2.1.70
   Uracil + ribose-5-phosphate → H2O + Pseudouridine 5'-phosphate  (cytosol)

3. Cytidine ribohydrolase, EC 3.2.2.8
   H2O + Cytidine ⇌ D-Ribose + Cytosine  (cytosol)

4. Cytidine:orthophosphate alpha-D-ribosyltransferase, EC 2.4.2.2
   Phosphate + H+ + Cytidine ⇌ Cytosine + Ribose 1-phosphate  (cytosol)

5. Uridine:orthophosphate ribosyltransferase, EC 2.4.2.2, 2.4.2.3
   Phosphate + H+ + Uridine ⇌ Uracil + Ribose 1-phosphate  (cytosol)

6. UMP:pyrophosphate phosphoribosyltransferase, EC 2.4.2.9
   Uracil + PRPP → PPi + UMP  (cytosol)

7. ATP:nucleoside-phosphate phosphotransferase, EC 2.7.4.4, 2.7.4.14, 2.7.4.22, 2.7.4.-
   ATP + UMP ⇌ ADP + UDP  (cytosol)

8. Uridine 5'-monophosphate phosphohydrolase, EC 3.1.3.5, 3.1.3.5
   H2O + UMP → Phosphate + H+ + Uridine  (cytosol)

9. ATP:uridine 5'-phosphotransferase, EC 2.7.1.48
   ATP + Uridine → ADP + UMP  (cytosol)

10. Orotidine-5'-phosphate carboxy-lyase, EC 4.1.1.23
   H+ + Orotidylic acid ⇌ CO2 + UMP  (cytosol)

11. UTP:uridine 5'-phosphotransferase, EC 2.7.1.48
   UTP + Uridine → UDP + UMP  (cytosol)

12. GTP:uridine 5'-phosphotransferase, EC 2.7.1.48
   GTP + Uridine → GDP + UMP  (cytosol)

13. ITP:uridine 5'-phosphotransferase, EC 2.7.1.48
   ITP + Uridine → IDP + UMP  (cytosol)

14. dGTP:uridine 5'-phosphotransferase, EC 2.7.1.48
   dGTP + Uridine → UMP + dGDP  (cytosol)

15. dUTP:uridine 5'-phosphotransferase, EC 2.7.1.48
   Uridine + dUTP → UMP + dUDP  (cytosol)

16. ATP:dTMP phosphotransferase, EC 2.7.4.4, 2.7.4.9
   ATP + dUMP ⇌ ADP + dUDP  (cytosol)

17. deoxyuridine:orthophosphate 2-deoxy-D-ribosyltransferase, EC 2.4.2.1, 2.4.2.4, 2.4.2.23, 2.4.2.2
   Phosphate + H+ + Deoxyuridine ⇌ Uracil + deoxyribose-1-phosphate  (cytosol)

18. Thymidine:orthophosphate deoxyribosyltransferase, EC 2.4.2.4
   Phosphate + H+ + Thymidine ⇌ Thymine + deoxyribose-1-phosphate  (cytosol)

19. Cytidine-5'-monophosphate phosphohydrolase, EC 3.1.3.5, 3.1.3.5
   H2O + CMP → Phosphate + H+ + Cytidine  (cytosol)

20. ATP:cytidine 5'-phosphotransferase, EC 2.7.1.48
   ATP + Cytidine → ADP + CMP  (cytosol)

21. UTP:cytidine 5'-phosphotransferase, EC 2.7.1.48
   UTP + Cytidine → UDP + CMP  (cytosol)

22. GTP:cytidine 5'-phosphotransferase, EC 2.7.1.48
   GTP + Cytidine → GDP + CMP  (cytosol)

23. ITP:cytidine 5'-phosphotransferase, EC 2.7.1.48
   ITP + Cytidine → CMP + IDP  (cytosol)

24. Cytidine aminohydrolase, EC 3.5.4.5
   H2O + H+ + Cytidine → NH3 + Uridine  (cytosol)

25. dGTP:cytidine 5'-phosphotransferase, EC 2.7.1.48
   dGTP + Cytidine → CMP + dGDP  (cytosol)

26. dUTP:cytidine 5'-phosphotransferase, EC 2.7.1.48
   dUTP + Cytidine → CMP + dUDP  (cytosol)

27. ATP:CMP phosphotransferase, EC 2.7.4.14
   ATP + CMP ⇌ ADP + CDP  (cytosol)

28. UTP:ammonia ligase(ADP-forming), EC 6.3.4.2
   ATP + NH3 + UTP ⇌ ADP + Phosphate + CTP + 2 H+  (cytosol)

29. UTP:ammonia ligase(ADP-forming), EC 6.3.4.2
   H2O + ATP + L-Glutamine + UTP → ADP + Phosphate + L-Glutamate + CTP + 2 H+  (cytosol)

30. Carbon-dioxide:L-glutamine amido-ligase (ADP-forming,, EC 6.3.5.5
   H2O + 2 ATP + L-Glutamine + H2CO3 → 2 ADP + Phosphate + L-Glutamate + H+ + Carbamoylphosphate  (cytosol)

31. Carbamoyl-phosphate:L-aspartate carbamoyltransferase, EC 2.1.3.2
   L-Aspartate + Carbamoylphosphate → Phosphate + 2 H+ + N-Carbamoyl-L-aspartate  (cytosol)

32. (S)-Dihydroorotate amidohydrolase, EC 3.5.2.3
   H2O + S-Dihydroorotate ⇌ H+ + N-Carbamoyl-L-aspartate  (cytosol)

33. (S)-Dihydroorotate:(acceptor) oxidoreductase, EC 1.3.1.14, 1.3.99.11, 1.3.3.2
   NADH + H+ + Orotate → NAD + S-Dihydroorotate  (cytosol)

34. Orotidine-5'-phosphate:pyrophosphate phosphoribosyltransferase, EC 2.4.2.10
   PRPP + Orotate → PPi + Orotidylic acid  (cytosol)

35. ATP:dTMP phosphotransferase, EC 2.7.4.12, 2.7.4.9
   ATP + dTMP ⇌ ADP + dTDP  (cytosol)

36. 5,6-Dihydrouracil amidohydrolase, EC 3.5.2.2
   H2O + Hydrouracil → H+ + 3-Ureidopropanoate  (cytosol)

37. Deoxycytidine aminohydrolase, EC 3.5.4.14, 3.5.4.5
   H2O + H+ + Deoxycytidine → NH3 + Deoxyuridine  (cytosol)

38. ATP:deoxyuridine 5'-phosphotransferase, EC 2.7.1.21
   ATP + Deoxyuridine → ADP + dUMP  (cytosol)

39. 5'-nucleotidase (dUMP), EC 3.1.3.5, 3.1.3.5
   H2O + dUMP → Phosphate + H+ + Deoxyuridine  (cytosol)

40. 5,6-Dihydrothymine amidohydrolase, EC 3.5.2.2
   H2O + Dihydrothymine → H+ + 3-Ureidoisobutyrate  (cytosol)

41. ATP:pseudouridine 5'-phosphotransferase, EC 2.7.1.83
   ATP + Pseudouridine → ADP + Pseudouridine 5'-phosphate  (cytosol)

42. 2',3'-Cyclic UMP 3'-nucleotidohydrolase, EC 3.1.4.16
   H2O + 2',3'-Cyclic UMP → 3'-UMP  (cytosol)

43. Uridine 3'-monophosphate phosphohydrolase, EC 3.1.3.6
   H2O + 3'-UMP → Phosphate + H+ + Uridine  (cytosol)

44. 2',3'-Cyclic CMP 3'-nucleotidohydrolase, EC 3.1.4.16
   H2O + 2',3'-Cyclic CMP → 3'-CMP  (cytosol)

45. Cytidine 3'-phosphate phosphohydrolase, EC 3.1.3.6
   H2O + 3'-CMP → Phosphate + H+ + Cytidine  (cytosol)

46. Ribonucleotide reductase: UTP, EC 1.17.4.2
   UTP + trdrd → H2O + dUTP + trdox  (cytosol)

47. dUTP nucleotidohydrolase, EC 3.6.1.19, 3.6.1.23
   H2O + dUTP → PPi + dUMP  (cytosol)

48. TRDR, EC 1.6.4.5, 1.8.1.9
   NADP + trdrd → NADPH + H+ + trdox  (cytosol)

Subsystem: Pyrimidine metabolism